A KEGG organism pathway
Organism: Trichophyton verrucosum (Eukaryotes > Fungi > Ascomycetes > Eurotiomycetes)
Derived from the reference map by orthology, which does not show that the pathway is active here.

Interactions and regulation (reference wiring, genes placed by orthology)
- Key: -> activation, -| inhibition, => induced expression, =| repressed expression, --- binding, -+- dissociation, ..> indirect effect, -/- lost interaction, ... state change.
- TRV_02300 [PAK1] -> TRV_01751 [CDC42]; TRV_02036 [RAC1]
- TRV_01233 [ARF6] -> TRV_02036 [RAC1]
- TRV_05856 [WASL] -> TRV_04301 [ARPC5] group (TRV_04301 [ARPC5], TRV_05808 [ARPC4], TRV_07503 [ARPC3], TRV_03745 [ARPC1A_B], TRV_06079 [ACTR3], TRV_03224 [ACTR2], TRV_05655 [ARPC2]) (indirect effect)
- TRV_03166 [PRKCA] -> TRV_02393 [P38]; TRV_07105 [ERK] (indirect effect)

Genes
- TRV_02183: hypothetical protein [K07374]
- TRV_05546: tubulin beta subunit [K07375]
- TRV_02099: hypothetical protein [K04513]
- TRV_02300: hypothetical protein [K04409; EC 2.7.11.1]
- TRV_01751: hypothetical protein [K04393]
- TRV_02036: hypothetical protein [K04392]
- TRV_06272: hypothetical protein [K03083; EC 2.7.11.26]
- TRV_05856: hypothetical protein [K23612]
- TRV_02437: hypothetical protein [K10352]
- TRV_01233: hypothetical protein [K07941]
- TRV_03224: hypothetical protein [K17260]
- TRV_06079: hypothetical protein [K18584]
- TRV_03745: hypothetical protein [K05757]
- TRV_05655: hypothetical protein [K05758]
- TRV_07503: ARP2/3 complex subunit Arc18, putative [K05756]
- TRV_05808: hypothetical protein [K05755]
- TRV_04301: hypothetical protein [K05754]
- TRV_03166: hypothetical protein [K02677; EC 2.7.11.13]
- TRV_02393: MAP kinase MpkC [K04441; EC 2.7.11.24]
- TRV_07105: hypothetical protein [K04371; EC 2.7.11.24]
- TRV_06647: hypothetical protein [K06276; EC 2.7.11.1]
- TRV_08011: hypothetical protein [K07836]

The pathway described above: IgSF CAM signaling - Trichophyton verrucosum
KEGG pathway tve04517
